Organism: Oryza alta
Source: MapMan bin assignment (PLAZA 5.0)

NACK-PQR signalling pathway (14):
GWHGAZTO002972 GWHGAZTO003023 GWHGAZTO009543 GWHGAZTO036923 GWHGAZTO046784 GWHGAZTO048532 GWHGAZTO051149 GWHGAZTO055381 GWHGAZTO055446 GWHGAZTO085814 GWHGAZTO085864 GWHGAZTO093618 GWHGAZTO095113 GWHGAZTO097612

Katanin ATP-dependent microtubule severing complex (8):
GWHGAZTO004421 GWHGAZTO005364 GWHGAZTO009189 GWHGAZTO032126 GWHGAZTO046096 GWHGAZTO056759 GWHGAZTO057706 GWHGAZTO061511

MapMan bin: Cell cycle organisation > cytokinesis > phragmoplast disassembly
Identifier: 13.4.4
Parent bin: Cell cycle organisation > cytokinesis
Child terms with annotated genes: Cell cycle organisation > cytokinesis > phragmoplast disassembly > NACK-PQR signalling pathway (14); Cell cycle organisation > cytokinesis > phragmoplast disassembly > Katanin ATP-dependent microtubule severing complex (8)
